Type III secretion system in Laceyella sacchari FBKL4.010

Genome GCA_002893785.1 (Bacilli); 1 of 37 orthologous groups present.

- MltE, Lytic murein transglycosylase or regulatory protein (may contain LysM/invasin domain), includes type III secretion system proteins IagB/IpgF/YsaH (COG0741): C1X05_04975 (AUS08246.1, 204 aa), C1X05_14275 (AUS09872.1, 212 aa)
Not found in this genome: FlgN (COG3418), LcrH (COG6021), LcrQ (COG6030), SctA (COG6009), SctB (COG6010), SctD (COG6011), SctE (COG5613), SctF (COG6012), SctG (COG3126), SctI (COG6013), SctJ (COG4669), SctK (COG6014), SctL (COG1317), SctN (COG1157), SctO (COG6015), SctP (COG6016), SctQ (COG1886), SctR (COG4790), SctS (COG4794), SctT (COG4791), SctU (COG4792), SctV (COG4789), SctW (COG6017), SycN (COG6023), TyeA (COG6024), YlqH (COG2257), YopE (COG6025), YopH (COG5599), YopM (COG4886), YopP (COG6026), YopR (COG6028), YopT (COG6029), YscB (COG6020), YscE (COG6019), YscG (COG6018), YscX (COG6022)
